Organism: Promineifilum breve (SeqCode). Proteins placed by automatic annotation (unreviewed entries).

Member: molybdopterin molybdotransferase (EC 2.10.1.1). Genes: moaE (CFX0092_A0584, A0A160SZH4), CFX0092_A0292 (A0A170PDS1), CFX0092_A1745 (A0A170PG91)
  adenylyl-molybdopterin + molybdate = Mo-molybdopterin + AMP + H(+) [RHEA:35047]
Member: GTP 3',8-cyclase (EC 4.1.99.22). Genes: moaA (CFX0092_A0166, A0A161K2N4)
  GTP + AH2 + S-adenosyl-L-methionine = (8S)-3',8-cyclo-7,8-dihydroguanosine 5'-triphosphate + 5'-deoxyadenosine + L-methionine + A + H(+) [RHEA:49576]
Member: cyclic pyranopterin monophosphate synthase (EC 4.6.1.17). Genes: moaC (CFX0092_A2580, A0A160T5J8)
  (8S)-3',8-cyclo-7,8-dihydroguanosine 5'-triphosphate = cyclic pyranopterin phosphate + diphosphate [RHEA:49580]
Other members. Genes: mog (CFX0092_A2808, A0A160T3R7)

Pathway: molybdopterin biosynthesis (cofactor biosynthesis) in Promineifilum breve (SeqCode).
